One subsystem of EMBL GEMs Sphingomonas mali NBRC 15500, a genome-scale metabolic model of Sphingomonas mali NBRC 15500: 12 reactions and 12 genes.
The model file names no subsystems; reactions are grouped by the subsystem or pathway that their identifiers have in BiGG, VMH, KEGG or MetaCyc, so a group may be only a fragment of its pathway.

1. Folate reductase, EC 1.5.1.3
   NADPH + Folate => 7,8-Dihydrofolate + NADP+  (cytosol)
   Genes: WP_066820439.1

2. Glycolaldehyde dehydrogenase, EC 1.2.1.21
   Glycolaldehyde + H2O + NAD+ => Glycolate + 2 H+ + NADH  (cytosol)
   Genes: WP_066825118.1

3. 2-amino-4-hydroxy-6-hydroxymethyldihydropteridine diphosphokinase
   ATP + 2 Amino 4 hydroxy 6 hydroxymethyl 7 8 dihydropteridine => AMP + H+ + 2 Amino 4 hydroxy 6 hydroxymethyl 7 8 dihydropteridine diphosphate  (cytosol)
   Genes: WP_066824082.1

4. Dihydropteroate synthase, EC 2.5.1.15
   4-Aminobenzoate + 2 Amino 4 hydroxy 6 hydroxymethyl 7 8 dihydropteridine diphosphate => Dihydropteroate + Diphosphate  (cytosol)
   Genes: WP_066824082.1 or WP_066825025.1

5. Methylenetetrahydrofolate dehydrogenase (NADP), EC 1.5.1.5
   5,10-Methylenetetrahydrofolate + NADP+ <=> 5,10-Methenyltetrahydrofolate + NADPH  (cytosol)
   Genes: WP_066818886.1 or WP_066819131.1 or WP_066825635.1

6. Methenyltetrahydrofolate cyclohydrolase, EC 3.5.4.9
   H2O + 5,10-Methenyltetrahydrofolate <=> 10-Formyltetrahydrofolate + H+  (cytosol)
   Genes: WP_066818886.1 or WP_066819131.1 or WP_066819896.1 or WP_066825635.1

7. Formyltetrahydrofolate deformylase, EC 3.5.1.10
   10-Formyltetrahydrofolate + H2O => Formate + H+ + 5,6,7,8-Tetrahydrofolate  (cytosol)
   Genes: WP_066818922.1

8. Formate-tetrahydrofolate ligase, EC 6.3.4.3
   ATP + Formate + 5,6,7,8-Tetrahydrofolate => 10-Formyltetrahydrofolate + ADP + Phosphate  (cytosol)
   Genes: WP_066819896.1

9. Tetrahydrofolate aminomethyltransferase, EC 2.1.2.10
   H2O + 5,10-Methenyltetrahydrofolate => 5-Formyltetrahydrofolate + H+  (cytosol)
   Genes: WP_066821225.1

10. Aminomethyltransferase, EC 2.1.2.10
   5-Formyltetrahydrofolate + H+ => H2O + 5,10-Methenyltetrahydrofolate  (cytosol)
   Genes: WP_066817630.1

11. 5,10-methylenetetrahydrofolate reductase (NADH), EC 1.5.1.20
   2 H+ + 5,10-Methylenetetrahydrofolate + NADH => 5-Methyltetrahydrofolate + NAD+  (cytosol)
   Genes: WP_066821675.1

12. 5,10-methylenetetrahydrofolate reductase (NADH), EC 1.5.1.20
   H+ + 5,10-Methylenetetrahydrofolate + NADH => 5-Methyltetrahydrofolate + NAD+  (cytosol)
   Genes: WP_066821675.1

Genes: WP_066824082.1, WP_066825025.1, WP_066820439.1, WP_066817630.1, WP_066818922.1, WP_066819896.1, WP_066825118.1, WP_066818886.1, WP_066819131.1, WP_066825635.1, WP_066821675.1, WP_066821225.1

Subsystem: Folate Metabolism